Yersinia pestis CO92: enzymatic reactions outside pathways, EC 2.8

Source: YPES214092Cyc

Reactions:
- an S-sulfanyl-[L-cysteine desulfurase] + an unsulfurated [sulfur carrier] => an [L-cysteine desulfurase] + a sulfurated [sulfur carrier] (EC 2.8.1.7; RXN-12587)
   enzyme: cysteine desulfurase, encoded by YPO2401, YPO2403, sufC (YPO2402), iscS (YPO2896)
- S-adenosyl-L-methionine + N6-dimethylallyladenosine37 in tRNA + a sulfurated [sulfur carrier] => 2-thio-N6-dimethylallyladenosine37 in tRNA + an unsulfurated [sulfur carrier] + L-methionine + 5'-deoxyadenosine (EC 2.8.1; RXN-14480)
   enzyme: (dimethylallyl)adenosine tRNA methylthiotransferase, encoded by miaB (YPO2620)
- 2 S-adenosyl-L-methionine + a [pyruvate dehydrogenase E2 protein] N6-octanoyl-L-lysine + 2 sulfurated [sulfur carrier] <=> a [pyruvate dehydrogenase E2 protein] N6-lipoyl-L-lysine + 2 L-methionine + 2 5'-deoxyadenosine + 2 unsulfurated [sulfur carrier] + 2 H+ (EC 2.8.1.8; RXN-14957)
   enzyme: lipoyl synthase, encoded by lipA (YPO2598)
- 2 S-adenosyl-L-methionine + a [glycine-cleavage complex H protein] N6-octanoyl-L-lysine + 2 sulfurated [sulfur carrier] <=> a [glycine-cleavage complex H protein] N6-lipoyl-L-lysine + 2 L-methionine + 2 5'-deoxyadenosine + 2 unsulfurated [sulfur carrier] + 2 H+ (EC 2.8.1.8; RXN-14950)
   enzyme: lipoyl synthase, encoded by lipA (YPO2598)
- a sulfurated [sulfur carrier] + hydrogen cyanide => an unsulfurated [sulfur carrier] + thiocyanate + 2 H+ (EC 2.8.1.1; RXN0-6359)
   enzyme: thiosulfate sulfurtransferase, encoded by glpE (YPO0122)
- 4-hydroxybutanoate + acetyl-CoA <=> 4-hydroxybutanoyl-CoA + acetate (EC 2.8.3; RXN-8889)
   enzyme: 4-hydroxybutyrate CoA-transferase, encoded by YPO1926
- 2 S-adenosyl-L-methionine + a [2-oxoglutarate-dehydrogenase E2 protein] N6-octanoyl-L-lysine + 2 sulfurated [sulfur carrier] <=> a [2-oxoglutarate dehydrogenase E2 protein] N6-lipoyl-L-lysine + 2 L-methionine + 2 5'-deoxyadenosine + 2 unsulfurated [sulfur carrier] + 2 H+ (EC 2.8.1.8; RXN-14959)
   enzyme: lipoyl synthase, encoded by lipA (YPO2598)
- a [ThiI sulfur-carrier protein]-L-cysteine + L-cysteine <=> a [ThiI sulfur-carrier protein]-S-sulfanyl-L-cysteine + L-alanine (EC 2.8.1.7; RXN-9787)
   enzyme: cysteine desulfurase, encoded by iscS (YPO2896), YPO2401, YPO2403, sufC (YPO2402)
- 2 S-adenosyl-L-methionine + N6-dimethylallyladenosine37 in tRNA + a sulfurated [sulfur carrier] => 2-methylthio-N6-dimethylallyladenosine37 in tRNA + S-adenosyl-L-homocysteine + L-methionine + 5'-deoxyadenosine + an unsulfurated [sulfur carrier] + H+ (EC 2.8.4.3; RXN0-5063)
   enzyme: (dimethylallyl)adenosine tRNA methylthiotransferase, encoded by miaB (YPO2620)
- L-cysteine + an unsulfurated [sulfur carrier] + H+ <=> L-alanine + a sulfurated [sulfur carrier] (EC 2.8.1.7; RXN-12588)
   enzyme: cysteine desulfurase, encoded by YPO2403, YPO2401, sufC (YPO2402), iscS (YPO2896)
